Organism: Sequoiadendron giganteum
Source: MapMan bin assignment (PLAZA 5.0)

COP10-DET1 module (2):
SEGI_12536, SEGI_32659

Substrate adaptor activities (9):
SEGI_23822, SEGI_10308, SEGI_26680, SEGI_24481, SEGI_20167, SEGI_04755, SEGI_04250, SEGI_33423, SEGI_41510

MapMan bin: Protein homeostasis > ubiquitin-proteasome system > ubiquitin-fold protein conjugation > Cullin-based ubiquitylation complexes > CUL4-DDB1 E3 ubiquitin ligase complexes
Identifier: 19.2.2.8.3
Parent bin: Protein homeostasis > ubiquitin-proteasome system > ubiquitin-fold protein conjugation > Cullin-based ubiquitylation complexes
Child terms with annotated genes: Protein homeostasis > ubiquitin-proteasome system > ubiquitin-fold protein conjugation > Cullin-based ubiquitylation complexes > CUL4-DDB1 E3 ubiquitin ligase complexes > COP10-DET1 module (2); Protein homeostasis > ubiquitin-proteasome system > ubiquitin-fold protein conjugation > Cullin-based ubiquitylation complexes > CUL4-DDB1 E3 ubiquitin ligase complexes > substrate adaptor activities (9)
